Organism: Oropetium thomaeum
Source: MapMan bin assignment (PLAZA 5.0)

Genes assigned to this bin (1):
- Ot_Chr3_g09907

MapMan bin: Photosynthesis > photophosphorylation > photosystem II > assembly > regulatory protein (Psb28)
Identifier: 1.1.1.3.9
Parent bin: Photosynthesis > photophosphorylation > photosystem II > assembly
